One subsystem of EMBL GEMs Methylobacillus glycogenes JCM 2850, a genome-scale metabolic model of Methylobacillus glycogenes JCM 2850: 11 reactions and 8 genes.
The model file names no subsystems; reactions are grouped by the subsystem or pathway that their identifiers have in BiGG, VMH, KEGG or MetaCyc, so a group may be only a fragment of its pathway.

- Acetyl-CoA + L-Homoserine <-> CoA + O Acetyl L homoserine in the cytosol. Homoserine O trans acetylase (EC 2.3.1.31), encoded by WP_025869986.1 and WP_025869988.1.
- Hydrogen sulfide + O Acetyl L homoserine -> Acetate + H+ + L-Homocysteine in the cytosol. O acetylhomoserine  thiol  lyase (EC 2.5.1.49), no gene assigned.
- S-Adenosyl-L-homocysteine + H2O <-> Adenosine + L-Homocysteine in the cytosol. Adenosylhomocysteinase (EC 3.3.1.1), encoded by WP_025871544.1.
- 5-Methyltetrahydrofolate + L-Homocysteine -> H+ + L-Methionine + 5,6,7,8-Tetrahydrofolate in the cytosol. Methionine synthase (EC 2.1.1.13), encoded by WP_025869917.1.
- ATP + H2O + L-Methionine -> S-Adenosyl-L-methionine + Phosphate + Diphosphate in the cytosol. Methionine adenosyltransferase (EC 2.5.1.6), no gene assigned.
- S-Adenosyl-L-methionine + Cytosine <-> S-Adenosyl-L-homocysteine + H+ + 5-Methylcytosine in the cytosol. Cytosine 5 methyltransferase (EC 2.1.1.37), no gene assigned.
- Hydrogen peroxide + L-Methionine -> H2O + L-Methionine Sulfoxide in the cytosol. Methionine oxidation (spontaneous), spontaneous (no gene).
- L-Methionine Sulfoxide + Reduced thioredoxin -> H2O + L-Methionine + Oxidized thioredoxin in the cytosol. L-methionine-S-oxide reductase (EC 1.8.4.14), encoded by WP_025872208.1 or (WP_025869554.1 and WP_025872208.1) or (WP_025870230.1 and WP_025872208.1).
- Hydrogen peroxide + L-Methionine -> H2O + L-methionine-R-sulfoxide in the cytosol. Methionine oxidation 2 (spontaneous), spontaneous (no gene).
- L-methionine-R-sulfoxide + Reduced thioredoxin -> H2O + L-Methionine + Oxidized thioredoxin in the cytosol. L-methionine-R-sulfoxide reductase (EC 1.8.4.14), encoded by WP_025872208.1 or (WP_025869554.1 and WP_025871685.1) or (WP_025870230.1 and WP_025871685.1).
- 5-Methyltetrahydrofolate + L-Homocysteine -> L-Methionine + 5,6,7,8-Tetrahydrofolate in the cytosol. METS (EC 2.1.1.13), encoded by WP_025869917.1.

Subsystem: Methionine Metabolism